DTDP-L-rhamnose biosynthesis in Flagellimonas eckloniae

Class: Carbohydrate biosynthesis. Proteins placed by automatic annotation (unreviewed entries).

Member: dTDP-4-dehydrorhamnose 3,5-epimerase (EC 5.1.3.13). Genes: AAY42_09715 (A0A0Q1BHW9)
  dTDP-4-dehydro-6-deoxy-alpha-D-glucose = dTDP-4-dehydro-beta-L-rhamnose [RHEA:16969]
Member: dTDP-4-dehydrorhamnose reductase (EC 1.1.1.133). Genes: AAY42_05485 (A0A0Q1BXK3), AAY42_09710 (A0A0Q1H8X8)
  dTDP-beta-L-rhamnose + NADP(+) = dTDP-4-dehydro-beta-L-rhamnose + NADPH + H(+) [RHEA:21796]
